A KEGG organism pathway
Organism: Candidatus Thiodictyon syntrophicum (Prokaryotes > Bacteria > other Gammaproteobacteria > Thiodictyon)
The steps and any description are KEGG's general ones. This genome's genes are matched to them by orthology.
Only part of this genome's gene assignments is listed here.

Reactions:
  4-Hydroxy-2-oxopentanoate => Pyruvate + Acetaldehyde. Acetaldehyde + Pyruvate <=> 4-Hydroxy-2-oxopentanoate (R00750, EC 4.1.3.39). Catalysed by 4-hydroxy 2-oxovalerate aldolase: THSYN_10955.

This pathway is Xylene degradation - Candidatus Thiodictyon syntrophicum.
KEGG pathway tsy00622
Class: Metabolism > Xenobiotics biodegradation and metabolism
